Galactose metabolism in unclassified Leptotrichia (metagenomic species pangenome msp_1786)
Subsystem of Gut microbiome atlas model msp_1786, a genome-scale metabolic model of unclassified Leptotrichia (metagenomic species pangenome msp_1786). It holds 9 reactions.
The model file names no subsystems; reactions are grouped by the subsystem or pathway that their identifiers have in BiGG, VMH, KEGG or MetaCyc, so a group may be only a fragment of its pathway.

1. UDPglucose 4-epimerase (rxn00214), EC 5.1.3.2
   UDP-glucose ⇌ UDP-galactose  (cytosol)

2. alpha-D-Glucoside glucohydrolase (rxn00575), EC 3.2.1.20, 3.2.1.26, 3.2.1.48
   H2O + Sucrose → D-Glucose + D-Fructose  (cytosol)

3. Raffinose fructohydrolase (rxn01737), EC 3.2.1.26
   H2O + Melitose → D-Fructose + Melibiose  (cytosol)

4. ATP:D-tagatose-6-phosphate 1-phosphotransferase (rxn02314), EC 2.7.1.11, 2.7.1.144, 2.7.1.145, 2.7.1.56
   ATP + D-Tagatose 6-phosphate → ADP + D-Tagatose 1,6-biphosphate  (cytosol)

5. ITP:D-Tagatose 6-phosphate 1-phosphotransferase (rxn02317), EC 2.7.1.11
   ITP + D-Tagatose 6-phosphate ⇌ IDP + D-Tagatose 1,6-biphosphate  (cytosol)

6. CTP:D-Tagatose 6-phosphate 1-phosphotransferase (rxn02315), EC 2.7.1.11
   CTP + D-Tagatose 6-phosphate → CDP + D-Tagatose 1,6-biphosphate  (cytosol)

7. UTP:D-Tagatose 6-phosphate 1-phosphotransferase (rxn02316), EC 2.7.1.11
   UTP + D-Tagatose 6-phosphate → UDP + D-Tagatose 1,6-biphosphate  (cytosol)

8. Stachyose fructohydrolase (rxn02597), EC 3.2.1.26
   H2O + Stachyose → D-Fructose + Manninotriose  (cytosol)

9. Protein-N(pai)-phosphohistidine:sugar N(pai)-phosphotransferase (rxn06677), EC 2.7.1.69
   H+ + LACT + Protein N-pros-phosphohistidine → Lactose-6-phosphate + Protein histidine  (cytosol)